KBase model GCF_000145295.1: Methane metabolism
Organism: Methanothermobacter marburgensis str. Marburg
13 reactions and 25 genes.
The model file names no subsystems; reactions are grouped by the subsystem or pathway that their identifiers have in BiGG, VMH, KEGG or MetaCyc, so a group may be only a fragment of its pathway.

1. D-Fructose-1,6-bisphosphate 1-phosphohydrolase, EC 3.1.3.11
   H2O + D-fructose-1,6-bisphosphate ⇌ Phosphate + D-fructose-6-phosphate  (cytosol)
   Genes: fbp [MTBMA_RS01300]
   KEGG R00762

2. D-arabino-hex-3-ulose-6-phosphate isomerase, EC 5.3.1.27
   D-arabino-6-Phospho-hex-3-ulose ⇌ D-fructose-6-phosphate  (cytosol)
   Genes: hxlB [MTBMA_RS00645] and hxlB [MTBMA_RS03440]
   KEGG R05339

3. (2R)-O-phospho-3-sulfolactate sulfo-lyase, EC 4.4.1.19
   Phosphoenolpyruvate + Sulfite → (2R)-Phosphosulfolactate  (cytosol)
   Genes: comA [MTBMA_RS01240]
   KEGG R07476

4. D-fructose-1,6-bisphosphate D-glyceraldehyde-3-phosphate-lyase (glycerone-phosphate-forming), EC 4.1.2.13
   D-fructose-1,6-bisphosphate → Glycerone-phosphate + Glyceraldehyde3-phosphate  (cytosol)
   KEGG R01068

5. 5,10-Methylenetetrahydromethanopterin:coenzyme-F420 oxidoreductase, EC 1.5.98.2, 1.5.99.11
   Reduced coenzyme F420 + 5,10-Methylenetetrahydromethanopterin ⇌ Coenzyme F420 + 5-Methyl-H4MPT  (cytosol)
   Genes: mer [MTBMA_RS01615]
   KEGG R04464

6. Hydrogen:Coenzyme F420 oxidoreductase, EC 1.12.98.1
   Coenzyme F420 + H2 ⇌ Reduced coenzyme F420  (cytosol)
   Genes: frhB [MTBMA_RS08220] or frhG [MTBMA_RS08225] or frhA [MTBMA_RS08235]
   KEGG R03025

7. 5,10-Methylenetetrahydromethanopterin:coenzyme-F420 oxidoreductase, EC 1.12.98.2, 1.5.98.1, 1.5.99.9
   H+ + Coenzyme F420 + 5,10-Methylenetetrahydromethanopterin ⇌ Reduced coenzyme F420 + 5,10-Methenyltetrahydromethanopterin  (cytosol)
   Genes: MTBMA_RS00250
   KEGG R04456

8. 5,10-Methenyltetrahydromethanopterin 10-hydrolase (decyclizing), EC 3.5.4.27
   H2O + 5,10-Methenyltetrahydromethanopterin ⇌ H+ + 5-Formyl-H4MPT  (cytosol)
   Genes: mch [MTBMA_RS05700]
   KEGG R03464

9. Formylmethanofuran:5,6,7,8-tetrahydromethanopterin 5-formyltransferase, EC 2.3.1.101
   Methanofuran + 5-Formyl-H4MPT → H+ + Formylmethanofuran + H4MPT  (cytosol)
   Genes: MTBMA_RS03940 and fhcD [MTBMA_RS08040]
   KEGG R03390

10. 5-Methyl-5,6,7,8-tetrahydromethanopterin:2-mercaptoethanesulfonate 2-methyltransferas, EC 2.1.1.86
   CoM + 5-Methyl-H4MPT ⇌ H4MPT + Methyl CoM  (cytosol)
   Genes: mtrG [MTBMA_RS07515] or mtrF [MTBMA_RS07520] or MTBMA_RS07545 or mtrA [MTBMA_RS07525] or MTBMA_RS07530 or mtrH [MTBMA_RS07510] or MTBMA_RS07540 or mtrC [MTBMA_RS07535]
   KEGG R04347

11. 2-(Methylthio)ethanesulfonate:N-(7-thioheptanoyl)-3-O-phosphothreonine S-(2-sulfoethyl)thiotransferase, EC 2.8.4.1
   Methyl CoM + HTP ⇌ H+ + Methane + CoM-S-S-CoB  (cytosol)
   Genes: (mcrG [MTBMA_RS07555] and mcrG [MTBMA_RS07380]) or (mcrA [MTBMA_RS07375] and mcrA [MTBMA_RS07550]) or (mcrB [MTBMA_RS07570] and mcrB [MTBMA_RS07390])
   KEGG R04541

12. Coenzyme B:coenzyme M:methanophenazine oxidoreductase, EC 1.8.98.1
   H+ + CoM-S-S-CoB + Dihydromethanophenazine → CoM + HTP + Methanophenazine  (cytosol)
   Genes: hdrB [MTBMA_RS02220] or MTBMA_RS02215 or hdrA [MTBMA_RS08635]
   KEGG R04540

13. Methanol: coenzyme M methyltransferase, EC 2.1.1.-, 2.1.1.90
   Methanol + CoM → H2O + Methyl CoM  (cytosol)
   KEGG R09098

Genes: fbp, mer, hdrB, MTBMA_RS02215, hdrA, MTBMA_RS03940, fhcD, comA, mcrG, mcrA, mcrB, frhB, frhG, frhA, mtrG, mtrF, MTBMA_RS07545, mtrA, MTBMA_RS07530, mtrH, MTBMA_RS07540, mtrC, hxlB, MTBMA_RS00250, mch